One subsystem of AGORA2 Pediococcus acidilactici ERR2221316, a genome-scale metabolic model of Pediococcus acidilactici ERR2221316, version 2.01: 9 reactions and 8 genes.
Reactions are grouped by the subsystem they have in other AGORA2 strains.

1. 3,4-Dihydroxy-2-butanone-4-phosphate synthase, EC 4.1.99.12
   D-ribulose 5-phosphate(2-) → 3,4-dihydroxy-2-butanone 4-phosphate + Formate + H+  (cytoplasm)
   Genes: ERR2221316.contigs.RAST.CDS.1773 and ERR2221316.contigs.RAST.CDS.1773
   MetaNetX MNXR26412

2. riboflavin synthase, EC 2.5.1.9
   4-(1-D-Ribitylamino)-5-aminouracil + 3,4-dihydroxy-2-butanone 4-phosphate → 6,7-Dimethyl-8-(1-D-ribityl)lumazine + 2 H2O + phosphate  (cytoplasm)
   Genes: ERR2221316.contigs.RAST.CDS.1772
   MetaNetX MNXR82301

3. riboflavin synthase, EC 2.5.1.9
   2 6,7-Dimethyl-8-(1-D-ribityl)lumazine → 4-(1-D-Ribitylamino)-5-aminouracil + Riboflavin  (cytoplasm)
   Genes: ERR2221316.contigs.RAST.CDS.1774
   MetaNetX MNXR84099

4. Riboflavin Kinase, EC 2.7.1.26
   ATP + Riboflavin → ADP + FMN + H+  (cytoplasm)
   Genes: ERR2221316.contigs.RAST.CDS.1710 and ERR2221316.contigs.RAST.CDS.1710
   KEGG R00549; MetaNetX MNXR103429

5. FMN Adenylyltransferase, EC 2.7.7.2
   ATP + FMN + H+ → FAD + Diphosphate  (cytoplasm)
   Genes: ERR2221316.contigs.RAST.CDS.1710 and ERR2221316.contigs.RAST.CDS.1710
   Rhea 17240; KEGG R00161; MetaNetX MNXR95501

6. GTP cyclohydrolase II, EC 3.5.4.25
   GTP + 3 H2O → 2,5-Diamino-6-hydroxy-4-(5-phosphoribosylamino)-pyrimidine + Formate + 2 H+ + Diphosphate  (cytoplasm)
   Genes: ERR2221316.contigs.RAST.CDS.1773
   MetaNetX MNXR2835

7. diaminohydroxyphosphoribosylaminopyrimidine deaminase, EC 3.5.4.26
   2,5-Diamino-6-hydroxy-4-(5-phosphoribosylamino)-pyrimidine + H2O + H+ → 5-Amino-6-(5-phosphoribosylamino)uracil + Ammonium  (cytoplasm)
   Genes: ERR2221316.contigs.RAST.CDS.1775 and ERR2221316.contigs.RAST.CDS.1775
   MetaNetX MNXR82287

8. 5-amino-6-(5-phosphoribosylamino)uracil reductase, EC 1.1.1.193
   5-Amino-6-(5-phosphoribosylamino)uracil + H+ + NADPH → 5-Amino-6-(5-phosphoribitylamino)uracil + NADP+  (cytoplasm)
   Genes: ERR2221316.contigs.RAST.CDS.1775
   MetaNetX MNXR745

9. GTP diphosphokinase, EC 2.7.6.5
   ATP + GTP → AMP + Guanosine 3-diphosphate 5-triphosphate + H+  (cytoplasm)
   Genes: ERR2221316.contigs.RAST.CDS.1917 or ERR2221316.contigs.RAST.CDS.1143 or ERR2221316.contigs.RAST.CDS.2027
   MetaNetX MNXR69192

Genes: ERR2221316.contigs.RAST.CDS.1775, ERR2221316.contigs.RAST.CDS.1773, ERR2221316.contigs.RAST.CDS.1710, ERR2221316.contigs.RAST.CDS.1917, ERR2221316.contigs.RAST.CDS.1143, ERR2221316.contigs.RAST.CDS.2027, ERR2221316.contigs.RAST.CDS.1772, ERR2221316.contigs.RAST.CDS.1774

Subsystem: Vitamin B2 metabolism